Peptidoglycan biosynthesis in Hymenobacter taeanensis

Class: Cell wall biogenesis. Proteins placed by automatic annotation (unreviewed entries).

Member: glutamate racemase (EC 5.1.1.3). Genes: murI (HMJ29_00050, A0A6M6BBS4)
  L-glutamate = D-glutamate [RHEA:12813]
Member: UDP-N-acetylmuramoyl-L-alanine--D-glutamate ligase (EC 6.3.2.9). Genes: murD (HMJ29_13375, A0A6M6BJ06)
  UDP-N-acetyl-alpha-D-muramoyl-L-alanine + D-glutamate + ATP = UDP-N-acetyl-alpha-D-muramoyl-L-alanyl-D-glutamate + ADP + phosphate + H(+) [RHEA:16429]
Member: UDP-N-acetylglucosamine 1-carboxyvinyltransferase (EC 2.5.1.7). Genes: murA (HMJ29_15830, A0A6M6BI89)
  phosphoenolpyruvate + UDP-N-acetyl-alpha-D-glucosamine = UDP-N-acetyl-3-O-(1-carboxyvinyl)-alpha-D-glucosamine + phosphate [RHEA:18681]
Member: UDP-N-acetylmuramate--L-alanine ligase (EC 6.3.2.8). Genes: murC (HMJ29_13390, A0A6M6BH52)
  UDP-N-acetyl-alpha-D-muramate + L-alanine + ATP = UDP-N-acetyl-alpha-D-muramoyl-L-alanine + ADP + phosphate + H(+) [RHEA:23372]
Member: UDP-N-acetylmuramoyl-L-alanyl-D-glutamate--2,6-diaminopimelate ligase (EC 6.3.2.13). Genes: murE (HMJ29_13365, A0A6M6BID4)
  UDP-N-acetyl-alpha-D-muramoyl-L-alanyl-D-glutamate + meso-2,6-diaminopimelate + ATP = UDP-N-acetyl-alpha-D-muramoyl-L-alanyl-gamma-D-glutamyl-meso-2,6-diaminopimelate + ADP + phosphate + H(+) [RHEA:23676]
Member: peptidoglycan glycosyltransferase (EC 2.4.99.28). Genes: mtgA (HMJ29_17250, A0A6M6BMV3)
  [GlcNAc-(1->4)-Mur2Ac(oyl-L-Ala-gamma-D-Glu-L-Lys-D-Ala-D-Ala)](n)-di-trans,octa-cis-undecaprenyl diphosphate + beta-D-GlcNAc-(1->4)-Mur2Ac(oyl-L-Ala-gamma-D-Glu-L-Lys-D-Ala-D-Ala)-di-trans,octa-cis-undecaprenyl diphosphate = [GlcNAc-(1->4)-Mur2Ac(oyl-L-Ala-gamma-D-Glu-L-Lys-D-Ala-D-Ala)](n+1)-di-trans,octa-cis-undecaprenyl diphosphate + di-trans,octa-cis-undecaprenyl diphosphate + H(+) [RHEA:23708]
Member: UDP-N-acetylmuramoyl-tripeptide--D-alanyl-D-alanine ligase (EC 6.3.2.10). Genes: murF (HMJ29_05075, A0A6M6BCY0)
  D-alanyl-D-alanine + UDP-N-acetyl-alpha-D-muramoyl-L-alanyl-gamma-D-glutamyl-meso-2,6-diaminopimelate + ATP = UDP-N-acetyl-alpha-D-muramoyl-L-alanyl-gamma-D-glutamyl-meso-2,6-diaminopimeloyl-D-alanyl-D-alanine + ADP + phosphate + H(+) [RHEA:28374]
Member: phospho-N-acetylmuramoyl-pentapeptide-transferase (EC 2.7.8.13). Genes: mraY (HMJ29_13370, A0A6M6BIB6)
  UDP-N-acetyl-alpha-D-muramoyl-L-alanyl-gamma-D-glutamyl-meso-2,6-diaminopimeloyl-D-alanyl-D-alanine + di-trans,octa-cis-undecaprenyl phosphate = di-trans,octa-cis-undecaprenyl diphospho-N-acetyl-alpha-D-muramoyl-L-alanyl-D-glutamyl-meso-2,6-diaminopimeloyl-D-alanyl-D-alanine + UMP [RHEA:28386]
Member: undecaprenyldiphospho-muramoylpentapeptide beta-N-acetylglucosaminyltransferase (EC 2.4.1.227). Genes: murG (HMJ29_13385, A0A6M6BIM8)
  di-trans,octa-cis-undecaprenyl diphospho-N-acetyl-alpha-D-muramoyl-L-alanyl-D-glutamyl-meso-2,6-diaminopimeloyl-D-alanyl-D-alanine + UDP-N-acetyl-alpha-D-glucosamine = di-trans,octa-cis-undecaprenyl diphospho-[N-acetyl-alpha-D-glucosaminyl-(1->4)]-N-acetyl-alpha-D-muramoyl-L-alanyl-D-glutamyl-meso-2,6-diaminopimeloyl-D-alanyl-D-alanine + UDP + H(+) [RHEA:31227]
Other members. Genes: HMJ29_02385 (A0A6M6BFB7), HMJ29_18715 (A0A6M6BJS9)
